Acetoin degradation in Saccharopolyspora elongata

Class: Ketone degradation. Proteins placed by automatic annotation (unreviewed entries).

Other members. Genes: E1288_08330 (A0A4R4ZA35)
